Pyruvate metabolism in Bacteroides sartorii (metagenomic species pangenome msp_0971)
Subsystem of Gut microbiome atlas model msp_0971, a genome-scale metabolic model of Bacteroides sartorii (metagenomic species pangenome msp_0971). It holds 10 reactions.
The model file names no subsystems; reactions are grouped by the subsystem or pathway that their identifiers have in BiGG, VMH, KEGG or MetaCyc, so a group may be only a fragment of its pathway.

1. (S)-Malate:NADP+ oxidoreductase(oxaloacetate-decarboxylating) (rxn00159), EC 1.1.1.38, 1.1.1.39, 1.1.1.40, 4.1.1.3
   NAD + L-Malate <=> NADH + CO2 + Pyruvate  (cytosol)

2. Acetyl-CoA:formate C-acetyltransferase (rxn00157), EC 2.3.1.54
   CoA + Pyruvate => Acetyl-CoA + Formate  (cytosol)

3. Acetyl-CoA hydrolase (rxn00170), EC 3.1.2.1
   H2O + Acetyl-CoA => CoA + Acetate + H+  (cytosol)

4. (S)-Malate:NADP+ oxidoreductase(oxaloacetate-decarboxylating) (rxn00161), EC 1.1.1.38, 1.1.1.39, 1.1.1.40, 4.1.1.3
   NADP + L-Malate <=> NADPH + CO2 + Pyruvate  (cytosol)

5. Oxaloacetate carboxy-lyase (rxn00162), EC 4.1.1.3
   Oxaloacetate + H+ => CO2 + Pyruvate  (cytosol)

6. Acetyl adenylate:CoA ligase (AMP-forming) (rxn00176), EC 6.2.1.1
   CoA + Acetyl adenylate => AMP + Acetyl-CoA  (cytosol)

7. Acetate:CoA ligase (AMP-forming) (rxn00226), EC 6.2.1.1
   PPi + Acetyl adenylate => ATP + Acetate + H+  (cytosol)

8. S-(2-Hydroxyacyl)glutathione hydrolase (rxn01274), EC 3.1.2.6
   H2O + (R)-S-Lactoylglutathione => GSH + H+ + D-Lactate  (cytosol)

9. NTP:pyruvate O2-phosphotransferase (rxn01667), EC 2.7.1.40
   Phosphoenolpyruvate + NDP => Pyruvate + NTP  (cytosol)

10. (R)-S-Lactoylglutathione methylglyoxal-lyase (isomerizing) (rxn01834), EC 4.4.1.5
   (R)-S-Lactoylglutathione => GSH + 2-Oxopropanal  (cytosol)